Clusters of the STRING functional association network
Organism: Calidris pugnax
Each line gives the genes, then the name.

TMED10 (Transmembrane p24 trafficking protein 10); TMED4 (Transmembrane p24 trafficking protein 4); USO1 (USO1 vesicle transport factor); ARL6 (ADP ribosylation factor like GTPase 6); COPG2 (Coatomer protein complex subunit gamma 2); LOC106902906 (Transmembrane emp24 domain-containing protein 11-like); TMED2 (Transmembrane p24 trafficking protein 2); COPA (Coatomer protein complex subunit alpha); ARL5A (ADP ribosylation factor like GTPase 5A); ARFGAP2 (ADP ribosylation factor GTPase activating protein 2); ENSCPUP00000019660 (annotation not available); SURF4 (Surfeit 4); COPB2 (Coatomer protein complex subunit beta 2); COPZ2 (Coatomer protein complex subunit zeta 2); PRR15L (Proline rich 15 like); BET1L (Bet1 golgi vesicular membrane trafficking protein like); LOC106894251 (TIR domain-containing adapter molecule 1-like); ENSCPUP00000022504 (annotation not available); KDELR3 (KDEL endoplasmic reticulum protein retention receptor 3); COPE (Coatomer protein complex subunit epsilon); KDELR2 (KDEL endoplasmic reticulum protein retention receptor 2); COPG1 (Coatomer protein complex subunit gamma 1); COPB1 (Coatomer protein complex subunit beta 1); ARCN1 (Archain 1) -> COPI-coated vesicle, and COPI coating of Golgi vesicle
USO1 (USO1 vesicle transport factor); COPG2 (Coatomer protein complex subunit gamma 2); COPA (Coatomer protein complex subunit alpha); ARL5A (ADP ribosylation factor like GTPase 5A); ARFGAP2 (ADP ribosylation factor GTPase activating protein 2); ENSCPUP00000019660 (annotation not available); COPB2 (Coatomer protein complex subunit beta 2); COPZ2 (Coatomer protein complex subunit zeta 2); PRR15L (Proline rich 15 like); BET1L (Bet1 golgi vesicular membrane trafficking protein like); KDELR3 (KDEL endoplasmic reticulum protein retention receptor 3); COPE (Coatomer protein complex subunit epsilon); COPG1 (Coatomer protein complex subunit gamma 1); COPB1 (Coatomer protein complex subunit beta 1); ARCN1 (Archain 1) -> COPI vesicle coat, and COPI coating of Golgi vesicle
ENSCPUP00000000487 (annotation not available); MAP3K14 (Mitogen-activated protein kinase kinase kinase 14); NFKBIE (NFKB inhibitor epsilon); CHUK (Component of inhibitor of nuclear factor kappa B kinase complex); NFKBIA (NFKB inhibitor alpha); ENSCPUP00000004614 (annotation not available); IKBKB (Inhibitor of nuclear factor kappa B kinase subunit beta); NFKB2 (Nuclear factor kappa B subunit 2); NFKB1 (Nuclear factor kappa B subunit 1); MAP3K8 (Mitogen-activated protein kinase kinase kinase 8) -> TLR5 cascade, and IkappaB kinase activity
COPG2 (Coatomer protein complex subunit gamma 2); COPA (Coatomer protein complex subunit alpha); ARFGAP2 (ADP ribosylation factor GTPase activating protein 2); COPB2 (Coatomer protein complex subunit beta 2); COPZ2 (Coatomer protein complex subunit zeta 2); PRR15L (Proline rich 15 like); COPE (Coatomer protein complex subunit epsilon); COPG1 (Coatomer protein complex subunit gamma 1); COPB1 (Coatomer protein complex subunit beta 1); ARCN1 (Archain 1) -> COPI vesicle coat
COPA (Coatomer protein complex subunit alpha); COPB2 (Coatomer protein complex subunit beta 2); COPE (Coatomer protein complex subunit epsilon); COPB1 (Coatomer protein complex subunit beta 1); ARCN1 (Archain 1) -> COPI vesicle coat
TMED10 (Transmembrane p24 trafficking protein 10); TMED4 (Transmembrane p24 trafficking protein 4); LOC106902906 (Transmembrane emp24 domain-containing protein 11-like); TMED2 (Transmembrane p24 trafficking protein 2); SURF4 (Surfeit 4); LOC106894251 (TIR domain-containing adapter molecule 1-like); ENSCPUP00000022504 (annotation not available) -> emp24/gp25L/p24 family/GOLD, and RIP homotypic interaction motif
NFKBIE (NFKB inhibitor epsilon); CHUK (Component of inhibitor of nuclear factor kappa B kinase complex); NFKBIA (NFKB inhibitor alpha); IKBKB (Inhibitor of nuclear factor kappa B kinase subunit beta); NFKB1 (Nuclear factor kappa B subunit 1) -> IkappaB kinase activity, and Cytoplasmic sequestering of NF-kappaB
ENSCPUP00000004556 (annotation not available); GORASP2 (Golgi reassembly stacking protein 2); BLZF1 (Basic leucine zipper nuclear factor 1); LMAN2 (Lectin, mannose binding 2); GOLGB1 (Golgin B1); GOLGA2 (Golgin A2); ENSCPUP00000016098 (annotation not available); DNAJC27 (DnaJ heat shock protein family (Hsp40) member C27); CCDC70 (Coiled-coil domain containing 70); CGNL1 (Cingulin like 1); GORASP1 (Golgi reassembly stacking protein 1) -> Golgi Cisternae Pericentriolar Stack Reorganization, and Golgi vesicle docking
ENSCPUP00000004556 (annotation not available); GOLGB1 (Golgin B1); GOLGA2 (Golgin A2); ENSCPUP00000016098 (annotation not available); CGNL1 (Cingulin like 1); GORASP1 (Golgi reassembly stacking protein 1) -> Mixed, incl. Golgi cis cisterna, and Golgi vesicle docking
CYTH1 (Cytohesin 1); ARF3 (ADP ribosylation factor 3); PLEKHA3 (Pleckstrin homology domain containing A3); ARFGEF2 (ADP ribosylation factor guanine nucleotide exchange factor 2); IQSEC1 (IQ motif and Sec7 domain ArfGEF 1); ARF5 (ADP ribosylation factor 5); FBXO8 (F-box protein 8); ARHGAP21 (Rho GTPase activating protein 21); ARFGEF1 (ADP ribosylation factor guanine nucleotide exchange factor 1); PSD3 (Pleckstrin and Sec7 domain containing 3); PLEKHA8 (Pleckstrin homology domain containing A8); PSD2 (Pleckstrin and Sec7 domain containing 2); GBF1 (Golgi brefeldin A resistant guanine nucleotide exchange factor 1); PSD (Pleckstrin and Sec7 domain containing); GLTP (Glycolipid transfer protein); TRIM23 (Tripartite motif containing 23); ARL15 (ADP ribosylation factor like GTPase 15); CYTH4 (Cytohesin 4); CYTH3 (Cytohesin 3); LOC106893427 (Small integral membrane protein 10-like protein 2A); ARL14 (ADP ribosylation factor like GTPase 14); ARL4C (ADP ribosylation factor like GTPase 4C); ARF4 (ADP ribosylation factor 4); ARF6 (ADP ribosylation factor 6); ARF1 (ADP ribosylation factor 1); IQSEC3 (IQ motif and Sec7 domain ArfGEF 3) -> Mixed, incl. Sec7 domain, and Ceramide 1-phosphate binding
CYTH1 (Cytohesin 1); ARF3 (ADP ribosylation factor 3); ARFGEF2 (ADP ribosylation factor guanine nucleotide exchange factor 2); IQSEC1 (IQ motif and Sec7 domain ArfGEF 1); FBXO8 (F-box protein 8); ARFGEF1 (ADP ribosylation factor guanine nucleotide exchange factor 1); PSD3 (Pleckstrin and Sec7 domain containing 3); PSD2 (Pleckstrin and Sec7 domain containing 2); GBF1 (Golgi brefeldin A resistant guanine nucleotide exchange factor 1); PSD (Pleckstrin and Sec7 domain containing); TRIM23 (Tripartite motif containing 23); ARL15 (ADP ribosylation factor like GTPase 15); CYTH4 (Cytohesin 4); CYTH3 (Cytohesin 3); LOC106893427 (Small integral membrane protein 10-like protein 2A); ARL14 (ADP ribosylation factor like GTPase 14); ARL4C (ADP ribosylation factor like GTPase 4C); ARF4 (ADP ribosylation factor 4); ARF6 (ADP ribosylation factor 6); IQSEC3 (IQ motif and Sec7 domain ArfGEF 3) -> Sec7 domain, and ARF-like small GTPases
CYTH1 (Cytohesin 1); ARF3 (ADP ribosylation factor 3); ARFGEF2 (ADP ribosylation factor guanine nucleotide exchange factor 2); IQSEC1 (IQ motif and Sec7 domain ArfGEF 1); ARFGEF1 (ADP ribosylation factor guanine nucleotide exchange factor 1); PSD3 (Pleckstrin and Sec7 domain containing 3); GBF1 (Golgi brefeldin A resistant guanine nucleotide exchange factor 1); PSD (Pleckstrin and Sec7 domain containing); CYTH4 (Cytohesin 4); CYTH3 (Cytohesin 3); ARL14 (ADP ribosylation factor like GTPase 14); ARF4 (ADP ribosylation factor 4); ARF6 (ADP ribosylation factor 6); IQSEC3 (IQ motif and Sec7 domain ArfGEF 3) -> Sec7 domain, and Regulation of focal adhesion disassembly
CYTH1 (Cytohesin 1); ARF3 (ADP ribosylation factor 3); CYTH4 (Cytohesin 4); ARF4 (ADP ribosylation factor 4); ARF6 (ADP ribosylation factor 6) -> Regulation of focal adhesion disassembly, and Sec7 domain
ARFGEF2 (ADP ribosylation factor guanine nucleotide exchange factor 2); ARFGEF1 (ADP ribosylation factor guanine nucleotide exchange factor 1); PSD3 (Pleckstrin and Sec7 domain containing 3); GBF1 (Golgi brefeldin A resistant guanine nucleotide exchange factor 1); IQSEC3 (IQ motif and Sec7 domain ArfGEF 3) -> Guanine nucleotide exchange factor in Golgi transport N-terminal, and Sec7 domain
PLEKHA3 (Pleckstrin homology domain containing A3); ARF5 (ADP ribosylation factor 5); ARHGAP21 (Rho GTPase activating protein 21); PLEKHA8 (Pleckstrin homology domain containing A8); GLTP (Glycolipid transfer protein); ARF1 (ADP ribosylation factor 1) -> Ceramide 1-phosphate binding, and Maintenance of Golgi location
ENSCPUP00000000652 (annotation not available); MCFD2 (Multiple coagulation factor deficiency 2); ENSCPUP00000002631 (annotation not available); TRAPPC6B (Trafficking protein particle complex 6B); SEC23A (Sec23 homolog A, coat complex II component); LOC106892608 (Ankyrin repeat domain-containing protein 40-like); ANKRD40 (Ankyrin repeat domain 40); TRAPPC5 (Trafficking protein particle complex 5); SEC23B (SEC23 homolog B, coat complex II component); TRAPPC12 (Trafficking protein particle complex 12); SEC24A (SEC24 homolog A, COPII coat complex component); SAR1B (Secretion associated Ras related GTPase 1B); TFG (Trafficking from ER to golgi regulator); ENSCPUP00000006679 (annotation not available); ENSCPUP00000006685 (annotation not available); ENSCPUP00000007840 (annotation not available); DDHD2 (DDHD domain containing 2); LMAN1 (Lectin, mannose binding 1); TRAPPC2 (Trafficking protein particle complex 2); LMAN2L (Lectin, mannose binding 2 like); ENSCPUP00000011600 (annotation not available); ENSCPUP00000011601 (annotation not available); TRAPPC3L (Trafficking protein particle complex 3 like); TRAPPC2L (Trafficking protein particle complex 2 like); TRAPPC9 (Trafficking protein particle complex 9); SEC31A (SEC31 homolog A, COPII coat complex component); TRAPPC10 (Trafficking protein particle complex 10); RAB33B (RAB33B, member RAS oncogene family); SEC24D (SEC24 homolog D, COPII coat complex component); ENSCPUP00000018690 (annotation not available); LOC106900591 (Trafficking protein particle complex subunit 2-like); LOC106900724 (Trafficking protein particle complex subunit 2); SEC24C (SEC24 homolog C, COPII coat complex component); TBC1D12 (TBC1 domain family member 12); SEC31B (SEC31 homolog B, COPII coat complex component); SEC16A (SEC16 homolog A, endoplasmic reticulum export factor); TRAPPC13 (Trafficking protein particle complex 13); SAR1A (Secretion associated Ras related GTPase 1A); TRAPPC11 (Trafficking protein particle complex 11); SEC24B (SEC24 homolog B, COPII coat complex component); LCA5 (Lebercilin LCA5); SEC16B (SEC16 homolog B, endoplasmic reticulum export factor); ENSCPUP00000025559 (annotation not available); PREB (Prolactin regulatory element binding); TRAPPC4 (Trafficking protein particle complex 4); RAB43 (RAB43, member RAS oncogene family); TRAPPC3 (Trafficking protein particle complex 3); DDHD1 (DDHD domain containing 1); TRAPPC8 (Trafficking protein particle complex 8); SEC23IP (SEC23 interacting protein); CNIH1 (Cornichon family AMPA receptor auxiliary protein 1) -> COPII-mediated vesicle transport, and TRAPP complex
ENSCPUP00000000652 (annotation not available); SEC23A (Sec23 homolog A, coat complex II component); LOC106892608 (Ankyrin repeat domain-containing protein 40-like); ANKRD40 (Ankyrin repeat domain 40); SEC23B (SEC23 homolog B, coat complex II component); SEC24A (SEC24 homolog A, COPII coat complex component); SAR1B (Secretion associated Ras related GTPase 1B); TFG (Trafficking from ER to golgi regulator); ENSCPUP00000007840 (annotation not available); DDHD2 (DDHD domain containing 2); SEC31A (SEC31 homolog A, COPII coat complex component); SEC24D (SEC24 homolog D, COPII coat complex component); ENSCPUP00000018690 (annotation not available); SEC24C (SEC24 homolog C, COPII coat complex component); SEC31B (SEC31 homolog B, COPII coat complex component); SEC16A (SEC16 homolog A, endoplasmic reticulum export factor); SAR1A (Secretion associated Ras related GTPase 1A); SEC24B (SEC24 homolog B, COPII coat complex component); SEC16B (SEC16 homolog B, endoplasmic reticulum export factor); ENSCPUP00000025559 (annotation not available); PREB (Prolactin regulatory element binding); DDHD1 (DDHD domain containing 1); SEC23IP (SEC23 interacting protein); CNIH1 (Cornichon family AMPA receptor auxiliary protein 1) -> Endoplasmic reticulum exit site, and The DDHD domain is 180 residues long and contains four conserved residues that may form a metal binding site. The domain is named after these four residues. This pattern of conservation of metal binding residues is often seen in phosphoesterase ...
SEC23A (Sec23 homolog A, coat complex II component); SEC23B (SEC23 homolog B, coat complex II component); SEC24A (SEC24 homolog A, COPII coat complex component); SAR1B (Secretion associated Ras related GTPase 1B); TFG (Trafficking from ER to golgi regulator); ENSCPUP00000007840 (annotation not available); SEC31A (SEC31 homolog A, COPII coat complex component); SEC24D (SEC24 homolog D, COPII coat complex component); ENSCPUP00000018690 (annotation not available); SEC24C (SEC24 homolog C, COPII coat complex component); SEC31B (SEC31 homolog B, COPII coat complex component); SEC16A (SEC16 homolog A, endoplasmic reticulum export factor); SAR1A (Secretion associated Ras related GTPase 1A); SEC24B (SEC24 homolog B, COPII coat complex component); ENSCPUP00000025559 (annotation not available); PREB (Prolactin regulatory element binding); SEC23IP (SEC23 interacting protein); CNIH1 (Cornichon family AMPA receptor auxiliary protein 1) -> Endoplasmic reticulum exit site
SEC23A (Sec23 homolog A, coat complex II component); SEC23B (SEC23 homolog B, coat complex II component); SEC24A (SEC24 homolog A, COPII coat complex component); SAR1B (Secretion associated Ras related GTPase 1B); ENSCPUP00000007840 (annotation not available); SEC31A (SEC31 homolog A, COPII coat complex component); SEC24D (SEC24 homolog D, COPII coat complex component); SEC24C (SEC24 homolog C, COPII coat complex component); SEC31B (SEC31 homolog B, COPII coat complex component); SEC16A (SEC16 homolog A, endoplasmic reticulum export factor); SAR1A (Secretion associated Ras related GTPase 1A); SEC24B (SEC24 homolog B, COPII coat complex component); PREB (Prolactin regulatory element binding) -> COPII vesicle coat
SEC23A (Sec23 homolog A, coat complex II component); SEC23B (SEC23 homolog B, coat complex II component); SEC24A (SEC24 homolog A, COPII coat complex component); SEC31A (SEC31 homolog A, COPII coat complex component); SEC24D (SEC24 homolog D, COPII coat complex component); SEC24C (SEC24 homolog C, COPII coat complex component); SEC24B (SEC24 homolog B, COPII coat complex component) -> Gelsolin repeat
ENSCPUP00000002631 (annotation not available); TRAPPC6B (Trafficking protein particle complex 6B); TRAPPC5 (Trafficking protein particle complex 5); TRAPPC12 (Trafficking protein particle complex 12); ENSCPUP00000006679 (annotation not available); ENSCPUP00000006685 (annotation not available); TRAPPC2 (Trafficking protein particle complex 2); ENSCPUP00000011600 (annotation not available); ENSCPUP00000011601 (annotation not available); TRAPPC3L (Trafficking protein particle complex 3 like); TRAPPC2L (Trafficking protein particle complex 2 like); TRAPPC9 (Trafficking protein particle complex 9); TRAPPC10 (Trafficking protein particle complex 10); RAB33B (RAB33B, member RAS oncogene family); LOC106900591 (Trafficking protein particle complex subunit 2-like); LOC106900724 (Trafficking protein particle complex subunit 2); TRAPPC13 (Trafficking protein particle complex 13); TRAPPC11 (Trafficking protein particle complex 11); LCA5 (Lebercilin LCA5); TRAPPC4 (Trafficking protein particle complex 4); RAB43 (RAB43, member RAS oncogene family); TRAPPC3 (Trafficking protein particle complex 3); TRAPPC8 (Trafficking protein particle complex 8) -> TRAPP complex, and Rab protein signal transduction
ENSCPUP00000002631 (annotation not available); TRAPPC6B (Trafficking protein particle complex 6B); TRAPPC5 (Trafficking protein particle complex 5); TRAPPC12 (Trafficking protein particle complex 12); TRAPPC2 (Trafficking protein particle complex 2); TRAPPC3L (Trafficking protein particle complex 3 like); TRAPPC2L (Trafficking protein particle complex 2 like); TRAPPC9 (Trafficking protein particle complex 9); TRAPPC10 (Trafficking protein particle complex 10); LOC106900591 (Trafficking protein particle complex subunit 2-like); LOC106900724 (Trafficking protein particle complex subunit 2); TRAPPC13 (Trafficking protein particle complex 13); TRAPPC11 (Trafficking protein particle complex 11); LCA5 (Lebercilin LCA5); TRAPPC4 (Trafficking protein particle complex 4); TRAPPC3 (Trafficking protein particle complex 3); TRAPPC8 (Trafficking protein particle complex 8) -> TRAPP complex
TRAPPC6B (Trafficking protein particle complex 6B); TRAPPC5 (Trafficking protein particle complex 5); TRAPPC12 (Trafficking protein particle complex 12); TRAPPC2L (Trafficking protein particle complex 2 like); TRAPPC9 (Trafficking protein particle complex 9); TRAPPC10 (Trafficking protein particle complex 10); TRAPPC13 (Trafficking protein particle complex 13); TRAPPC11 (Trafficking protein particle complex 11); TRAPPC4 (Trafficking protein particle complex 4); TRAPPC8 (Trafficking protein particle complex 8) -> TRAPP complex
TRAPPC5 (Trafficking protein particle complex 5); TRAPPC2L (Trafficking protein particle complex 2 like); TRAPPC11 (Trafficking protein particle complex 11); TRAPPC4 (Trafficking protein particle complex 4); TRAPPC8 (Trafficking protein particle complex 8) -> TRAPPIII protein complex, and Foie gras liver health family 1
RPS6KC1 (Ribosomal protein S6 kinase C1); LOC106896026 (Uncharacterized LOC106896026); SEC22B (SEC22 homolog B, vesicle trafficking protein); STXBP3 (Syntaxin binding protein 3); HDX (Highly divergent homeobox); STX18 (Syntaxin 18); SCFD1 (Sec1 family domain containing 1); SYT1 (Synaptotagmin 1); VTI1A (Vesicle transport through interaction with t-SNAREs 1A); STX19 (Syntaxin 19); NBAS (NBAS subunit of NRZ tethering complex); NAPB (NSF attachment protein beta); STX3 (Syntaxin 3); STX8 (Syntaxin 8); SYN2 (Synapsin II); VAMP1 (Vesicle associated membrane protein 1); STX17 (Syntaxin 17); STXBP5L (Syntaxin binding protein 5 like); SNAP29 (Synaptosome associated protein 29); VTI1B (Vesicle transport through interaction with t-SNAREs 1B); VPS45 (Vacuolar protein sorting 45 homolog); NAPG (NSF attachment protein gamma); BNIP1 (BCL2 interacting protein 1); STX2 (Syntaxin 2); VAMP7 (Vesicle associated membrane protein 7); BET1 (Bet1 golgi vesicular membrane trafficking protein); STX16 (Syntaxin 16); CPLX2 (Complexin 2); TSNARE1 (t-SNARE domain containing 1); ENSCPUP00000015863 (annotation not available); ENSCPUP00000015969 (annotation not available); GOSR2 (Golgi SNAP receptor complex member 2); STX1A (Syntaxin 1A); YKT6 (YKT6 v-SNARE homolog); NAIF1 (Nuclear apoptosis inducing factor 1); VAMP8 (Vesicle associated membrane protein 8); SCFD2 (Sec1 family domain containing 2); RINT1 (RAD50 interactor 1); STX11 (Syntaxin 11); STXBP5 (Syntaxin binding protein 5); STX12 (Syntaxin 12); SNAP23 (Synaptosome associated protein 23); ENSCPUP00000024051 (annotation not available); LOC106895963 (Syntaxin-7-like); SEC22A (SEC22 homolog A, vesicle trafficking protein); LOC106902636 (Vesicle-associated membrane protein 2-like); STX6 (Syntaxin 6); LOC106895465 (syntaxin-1B-like); CPLX1 (Complexin 1); NAPA (NSF attachment protein alpha); SNAP25 (Synaptosome associated protein 25); VAMP3 (Vesicle associated membrane protein 3); SNAP47 (Synaptosome associated protein 47); SEC22C (SEC22 homolog C, vesicle trafficking protein); USE1 (Unconventional SNARE in the ER 1); GOSR1 (Golgi SNAP receptor complex member 1); VAMP4 (Vesicle associated membrane protein 4) -> SNARE complex, and Sec1 family
LOC106896026 (Uncharacterized LOC106896026); SEC22B (SEC22 homolog B, vesicle trafficking protein); STXBP3 (Syntaxin binding protein 3); STX18 (Syntaxin 18); SCFD1 (Sec1 family domain containing 1); SYT1 (Synaptotagmin 1); VTI1A (Vesicle transport through interaction with t-SNAREs 1A); STX19 (Syntaxin 19); NAPB (NSF attachment protein beta); STX3 (Syntaxin 3); STX8 (Syntaxin 8); SYN2 (Synapsin II); VAMP1 (Vesicle associated membrane protein 1); STX17 (Syntaxin 17); STXBP5L (Syntaxin binding protein 5 like); SNAP29 (Synaptosome associated protein 29); VTI1B (Vesicle transport through interaction with t-SNAREs 1B); VPS45 (Vacuolar protein sorting 45 homolog); NAPG (NSF attachment protein gamma); BNIP1 (BCL2 interacting protein 1); STX2 (Syntaxin 2); VAMP7 (Vesicle associated membrane protein 7); BET1 (Bet1 golgi vesicular membrane trafficking protein); STX16 (Syntaxin 16); CPLX2 (Complexin 2); TSNARE1 (t-SNARE domain containing 1); ENSCPUP00000015863 (annotation not available); ENSCPUP00000015969 (annotation not available); GOSR2 (Golgi SNAP receptor complex member 2); STX1A (Syntaxin 1A); YKT6 (YKT6 v-SNARE homolog); NAIF1 (Nuclear apoptosis inducing factor 1); VAMP8 (Vesicle associated membrane protein 8); STX11 (Syntaxin 11); STXBP5 (Syntaxin binding protein 5); STX12 (Syntaxin 12); SNAP23 (Synaptosome associated protein 23); LOC106895963 (Syntaxin-7-like); SEC22A (SEC22 homolog A, vesicle trafficking protein); LOC106902636 (Vesicle-associated membrane protein 2-like); STX6 (Syntaxin 6); LOC106895465 (syntaxin-1B-like); CPLX1 (Complexin 1); NAPA (NSF attachment protein alpha); SNAP25 (Synaptosome associated protein 25); VAMP3 (Vesicle associated membrane protein 3); SNAP47 (Synaptosome associated protein 47); USE1 (Unconventional SNARE in the ER 1); GOSR1 (Golgi SNAP receptor complex member 1); VAMP4 (Vesicle associated membrane protein 4) -> SNARE complex
LOC106896026 (Uncharacterized LOC106896026); SEC22B (SEC22 homolog B, vesicle trafficking protein); STX18 (Syntaxin 18); SCFD1 (Sec1 family domain containing 1); VTI1A (Vesicle transport through interaction with t-SNAREs 1A); STX19 (Syntaxin 19); NAPB (NSF attachment protein beta); STX3 (Syntaxin 3); STX8 (Syntaxin 8); STX17 (Syntaxin 17); SNAP29 (Synaptosome associated protein 29); VTI1B (Vesicle transport through interaction with t-SNAREs 1B); VPS45 (Vacuolar protein sorting 45 homolog); NAPG (NSF attachment protein gamma); BNIP1 (BCL2 interacting protein 1); STX2 (Syntaxin 2); VAMP7 (Vesicle associated membrane protein 7); BET1 (Bet1 golgi vesicular membrane trafficking protein); STX16 (Syntaxin 16); TSNARE1 (t-SNARE domain containing 1); GOSR2 (Golgi SNAP receptor complex member 2); YKT6 (YKT6 v-SNARE homolog); VAMP8 (Vesicle associated membrane protein 8); STX11 (Syntaxin 11); STX12 (Syntaxin 12); SNAP23 (Synaptosome associated protein 23); LOC106895963 (Syntaxin-7-like); SEC22A (SEC22 homolog A, vesicle trafficking protein); LOC106902636 (Vesicle-associated membrane protein 2-like); STX6 (Syntaxin 6); NAPA (NSF attachment protein alpha); SNAP47 (Synaptosome associated protein 47); USE1 (Unconventional SNARE in the ER 1); GOSR1 (Golgi SNAP receptor complex member 1); VAMP4 (Vesicle associated membrane protein 4) -> SNAP receptor activity
SEC22B (SEC22 homolog B, vesicle trafficking protein); STX18 (Syntaxin 18); SCFD1 (Sec1 family domain containing 1); VTI1A (Vesicle transport through interaction with t-SNAREs 1A); STX19 (Syntaxin 19); NAPB (NSF attachment protein beta); STX8 (Syntaxin 8); STX17 (Syntaxin 17); SNAP29 (Synaptosome associated protein 29); VTI1B (Vesicle transport through interaction with t-SNAREs 1B); VPS45 (Vacuolar protein sorting 45 homolog); NAPG (NSF attachment protein gamma); BNIP1 (BCL2 interacting protein 1); VAMP7 (Vesicle associated membrane protein 7); BET1 (Bet1 golgi vesicular membrane trafficking protein); STX16 (Syntaxin 16); TSNARE1 (t-SNARE domain containing 1); GOSR2 (Golgi SNAP receptor complex member 2); YKT6 (YKT6 v-SNARE homolog); VAMP8 (Vesicle associated membrane protein 8); STX11 (Syntaxin 11); SNAP23 (Synaptosome associated protein 23); LOC106895963 (Syntaxin-7-like); SEC22A (SEC22 homolog A, vesicle trafficking protein); STX6 (Syntaxin 6); NAPA (NSF attachment protein alpha); SNAP47 (Synaptosome associated protein 47); USE1 (Unconventional SNARE in the ER 1); GOSR1 (Golgi SNAP receptor complex member 1); VAMP4 (Vesicle associated membrane protein 4) -> SNAP receptor activity
